One subsystem of AGORA2 Paeniclostridium sordellii R32921, a genome-scale metabolic model of Paeniclostridium sordellii R32921, version 2.01: 11 reactions and 1 gene.
Reactions are grouped by the subsystem they have in other AGORA2 strains.

- 2-Octaprenyl-6-methoxyphenol + 2 ATP + 3 H2O + NAD+ → 2-Octaprenyl-6-methoxy-1,4-benzoquinol + 2 ADP + 3 H+ + NADH + 2 phosphate in the cytoplasm. 2-octaprenyl-6-methoxyphenol hydroxylase (anaerobic) (EC 1.14.13.-), no gene assigned.
- 2-Octaprenyl-6-methoxy-1,4-benzoquinol + S-Adenosyl-L-methionine → 2-Octaprenyl-3-methyl-6-methoxy- 1,4-benzoquinol + S-Adenosyl-L-homocysteine + H+ in the cytoplasm. 2-Octaprenyl-6-methoxy-benzoquinol methylase (EC 2.1.1.201), no gene assigned.
- 2-Octaprenyl-3-methyl-6-methoxy- 1,4-benzoquinol + 2 ATP + 3 H2O + NAD+ → 2-Octaprenyl-3-methyl-5-hydroxy-6-methoxy-1,4-benzoquinol + 2 ADP + 3 H+ + NADH + 2 phosphate in the cytoplasm. 2-Octaprenyl-3-methyl-6-methoxy-1,4-benzoquinol hydroxylase (anaerobic) (EC 1.14.13.-), no gene assigned.
- 2-Octaprenyl-3-methyl-5-hydroxy-6-methoxy-1,4-benzoquinol + S-Adenosyl-L-methionine → S-Adenosyl-L-homocysteine + H+ + Ubiquinol-8 in the cytoplasm. 3-Dimethylubiquinonol 3-methyltransferase (EC 2.1.1.64), no gene assigned.
- S-Adenosyl-L-homocysteine + H+ + Menaquinone 7 → 2-Demethylmenaquinone 7 + S-Adenosyl-L-methionine in the cytoplasm. S-adenosylmethione:2-demthylmenaquinone methyltransferase (menaquinone 7), reversed (EC 2.1.1.163), no gene assigned.
- 2-Demethylmenaquinone 7 + CO2 + NADH + Diphosphate → 1,4-Dihydroxy-2-naphthoate + all-trans-Heptaprenyl diphosphate + NAD+ in the cytoplasm. 1,4-dihydroxy-2-naphthoate polyprenyltransferase (EC 2.5.1.74), no gene assigned.
- 1,4-Dihydroxy-2-naphthoate + H+ + all-trans-Octaprenyl diphosphate → 2-Demethylmenaquinol 8 + CO2 + Diphosphate in the cytoplasm. 1,4-dihydroxy-2-naphthoate octaprenyltransferase (EC 2.5.1.74), no gene assigned.
- 2-Demethylmenaquinol 8 + S-Adenosyl-L-methionine → S-Adenosyl-L-homocysteine + H+ + Menaquinol 8 in the cytoplasm. S-adenosylmethione:2-demthylmenaquinole methyltransferase (menaquinone 8) (EC 2.1.1.163), no gene assigned.
- S-Adenosyl-L-methionine + Demethylphylloquinone ⇌ S-Adenosyl-L-homocysteine + H+ + phylloquinone in the cytoplasm. 2-heptaprenyl-1,4-naphthoquinone methyltransferase (EC 2.1.1.163) (EC 2.1.1.-), encoded by Paeniclostridium_sordellii_R32921__.RAST.CDS.2421.
- 2-Demethylmenaquinone 8 + S-Adenosyl-L-methionine → S-Adenosyl-L-homocysteine + H+ + Menaquinone 8 in the cytoplasm. S-adenosylmethione:2-demthylmenaquinone methyltransferase (menaquinone 8), encoded by Paeniclostridium_sordellii_R32921__.RAST.CDS.2421.
- 2-Octaprenylphenol + 2 ATP + 3 H2O + NAD+ → 2-Octaprenyl-6-hydroxyphenol + 2 ADP + 3 H+ + NADH + 2 phosphate in the cytoplasm. 2-Octaprenylphenol hydroxylase (anaerobic), no gene assigned.

Subsystem: Ubiquinone and other terpenoid-quinone biosynthesis